5-phospho-alpha-D-ribose 1-diphosphate biosynthesis in Propionibacterium cyclohexanicum

Class: Metabolic intermediate biosynthesis. Proteins placed by automatic annotation (unreviewed entries).

Sub-pathway: 5-phospho-alpha-D-ribose 1-diphosphate from D-ribose 5-phosphate (route I)
Step 1 of 1: ribose-phosphate diphosphokinase (EC 2.7.6.1). Genes: prs (SAMN05443377_10774, A0A1H9RHF5)
  D-ribose 5-phosphate + ATP = 5-phospho-alpha-D-ribose 1-diphosphate + AMP + H(+) [RHEA:15609]
